A KEGG organism pathway
Organism: Treponema peruense (Prokaryotes > Bacteria > Spirochaetota > Treponema)
Genes are placed on KEGG's reference pathway by orthology. The organism may not use every step.

Reaction sequence 1:
Step 1: L-Glutamate => L-Glutamyl 5-phosphate. ATP + L-Glutamate <=> ADP + L-Glutamyl 5-phosphate (R00239, EC 2.7.2.11). Catalysed by glutamate 5-kinase: proB (IWA51_00290).
Step 2: L-Glutamyl 5-phosphate => L-Glutamate 5-semialdehyde. L-Glutamate 5-semialdehyde + Orthophosphate + NADP+ <=> L-Glutamyl 5-phosphate + NADPH + H+ (R03313, EC 1.2.1.41). Catalysed by glutamate-5-semialdehyde dehydrogenase: IWA51_00295.
Step 3: L-Glutamate 5-semialdehyde <=> (S)-1-Pyrroline-5-carboxylate. L-Glutamate 5-semialdehyde <=> (S)-1-Pyrroline-5-carboxylate + H2O (R03314). Non-enzymatic.
Step 4: (S)-1-Pyrroline-5-carboxylate <=> L-Proline. L-Proline + NADP+ <=> (S)-1-Pyrroline-5-carboxylate + NADPH + H+ (R01251, EC 1.5.1.2). Catalysed by pyrroline-5-carboxylate reductase: proC (IWA51_00285).

Reaction sequence 2:
Step 1: L-Arginine => L-Ornithine. L-Arginine + H2O <=> L-Ornithine + Urea (R00551, EC 3.5.3.1). Catalysed by arginase: rocF (IWA51_00080).
Step 2: L-Ornithine => Putrescine. L-Ornithine <=> Putrescine + CO2 (R00670, EC 4.1.1.17). Catalysed by ornithine decarboxylase: IWA51_11240.

Further reactions:
(S)-1-Pyrroline-5-carboxylate <=> L-Proline. L-Proline + NAD+ <=> (S)-1-Pyrroline-5-carboxylate + NADH + H+ (R01248, EC 1.5.1.2). Catalysed by pyrroline-5-carboxylate reductase: proC.
N-Methylhydantoin <=> N-Carbamoylsarcosine. ATP + N-Methylhydantoin + 2 H2O <=> ADP + Orthophosphate + N-Carbamoylsarcosine (R03187, EC 3.5.2.14). Catalysed by N-methylhydantoinase A: IWA51_11970.
L-1-Pyrroline-3-hydroxy-5-carboxylate => Hydroxyproline. Hydroxyproline + NAD+ <=> L-1-Pyrroline-3-hydroxy-5-carboxylate + NADH + H+ (R03291, EC 1.5.1.2). Catalysed by pyrroline-5-carboxylate reductase: proC.
L-1-Pyrroline-3-hydroxy-5-carboxylate => Hydroxyproline. Hydroxyproline + NADP+ <=> L-1-Pyrroline-3-hydroxy-5-carboxylate + NADPH + H+ (R03293, EC 1.5.1.2). Catalysed by pyrroline-5-carboxylate reductase: proC.
L-erythro-4-Hydroxyglutamate => (4R)-4-Hydroxy-2-oxoglutarate. L-erythro-4-Hydroxyglutamate + 2-Oxoglutarate <=> (4R)-4-Hydroxy-2-oxoglutarate + L-Glutamate (R05052, EC 2.6.1.1). Catalysed by aspartate aminotransferase: IWA51_06335.
L-erythro-4-Hydroxyglutamate => (4R)-4-Hydroxy-2-oxoglutarate. D-Aspartate + (4R)-4-Hydroxy-2-oxoglutarate <=> Oxaloacetate + L-erythro-4-Hydroxyglutamate (R05053, EC 2.6.1.21). Catalysed by D-alanine transaminase: IWA51_01365.

This pathway is Arginine and proline metabolism - Treponema peruense.
KEGG pathway tper00330
Class: Metabolism > Amino acid metabolism

Modules complete in this genome:
Polyamine biosynthesis, arginine => ornithine => putrescine (M00134)
Proline biosynthesis, glutamate => proline (M00015)
